Organism: Streptomyces cyaneochromogenes. Proteins placed by automatic annotation (unreviewed entries).

Sub-pathway: 2,5-dioxopentanoate from D-glucarate
Step 2 of 2: 5-dehydro-4-deoxyglucarate dehydratase (EC 4.2.1.41). Genes: EJ357_15270 (A0A3Q9ERW0), EJ357_10935 (A0A3S9M459)
  5-dehydro-4-deoxy-D-glucarate + H(+) = 2,5-dioxopentanoate + CO2 + H2O [RHEA:24608]

Pathway: D-glucarate degradation (carbohydrate acid metabolism) in Streptomyces cyaneochromogenes.
